One subsystem of EMBL GEMs Rhizobium undicola ORS 992 ATCC 700741, a genome-scale metabolic model of Rhizobium undicola ORS 992 ATCC 700741: 3 reactions and 1 gene.
The model file names no subsystems; reactions are grouped by the subsystem or pathway that their identifiers have in BiGG, VMH, KEGG or MetaCyc, so a group may be only a fragment of its pathway.

reaction | equation | compartment | EC | gene rule | PMID
4 carboxy 2 hydroxymuconate 6 semialdehyde dehydrogenase | H2O + NAD+ + 2-Hydroxy-5-carboxymethylmuconate-Semialdehyde => 2 H+ + NADH + 5-Carboxymethyl-2-hydroxymuconate | cytosol | 1.2.1.60 | - | -
2-hydroxyhepta-2,4-diene-1,7-dioate isomerase | 2-Hydroxyhepta-2-4-dienedioate <=> 2-Oxohept-3-ene-1,7-dioate | cytosol | - | WP_027487408.1 | -
2-oxo-hept-3-ene-1,7-dioate hydratase | H2O + 2-Oxohept-3-ene-1,7-dioate => 2,4-Dihydroxyhept-2-enedioate | cytosol | 4.2.1.- | - | -

Subsystem: Tyrosine metabolism